One subsystem of AGORA2 Brachyspira aalborgi PC5587 u, a genome-scale metabolic model of Brachyspira aalborgi PC5587 u, version 2.01: 12 reactions and 19 genes.

1. N-Acetylglucosamine 2-Epimerase, EC 5.1.3.8
   N-acetyl-D-glucosamine ⇌ N-acetyl-D-mannosamine  (cytosol)
   Genes: Brachyspira_aalborgi_PC5587_u__.RAST.CDS.1164
   KEGG R01207; MetaNetX MNXR95247

2. N-acetylneuraminate synthase, EC 2.5.1.56, 4.1.3.19
   N-acetyl-D-mannosamine + H2O + Phosphoenolpyruvate → N-acetylneuraminate + phosphate  (cytosol)
   Genes: Brachyspira_aalborgi_PC5587_u__.RAST.CDS.1478
   MetaNetX MNXR26433

3. N-Acetylneuraminate lyase, EC 4.1.3.3
   N-acetylneuraminate → N-acetyl-D-mannosamine + Pyruvate  (cytosol)
   Genes: Brachyspira_aalborgi_PC5587_u__.RAST.CDS.367
   Rhea 23299; KEGG R01811; MetaNetX MNXR95296

4. N-acetylmannosamine 6-phosphate epimerase, EC 5.1.3.9
   N-acetyl-D-mannosamine 6-phosphate(2-) ⇌ N-acetyl-D-glucosamine 6-phosphate(2-)  (cytosol)
   Genes: Brachyspira_aalborgi_PC5587_u__.RAST.CDS.252
   MetaNetX MNXR81674

5. N-Acetylglucosamine-6-Phosphate Deacetylase, EC 3.5.1.25
   N-acetyl-D-glucosamine 6-phosphate(2-) + H2O → Acetate + D-Glucosamine 6-phosphate  (cytosol)
   Genes: Brachyspira_aalborgi_PC5587_u__.RAST.CDS.2358
   Rhea 22939; KEGG R02059; MetaNetX MNXR95528

6. Glucosamine-6-Phosphate Deaminase, EC 3.5.99.6
   D-Glucosamine 6-phosphate + H2O → D-Fructose 6-phosphate + Ammonium  (cytosol)
   Genes: Brachyspira_aalborgi_PC5587_u__.RAST.CDS.1994
   Rhea 12175; KEGG R00765; MetaNetX MNXR99905

7. Glutamine-Fructose-6-Phosphate Transaminase, EC 2.6.1.16
   D-Fructose 6-phosphate + L-glutamine → D-Glucosamine 6-phosphate + L-glutamate  (cytosol)
   Genes: Brachyspira_aalborgi_PC5587_u__.RAST.CDS.105
   MetaNetX MNXR100107

8. UDP-N-Acetylglucosamine Diphosphorylase, EC 2.7.7.23
   N-Acetyl-D-glucosamine 1-phosphate + H+ + UTP → Diphosphate + UDP-N-acetyl-alpha-D-glucosamine(2-)  (cytosol)
   Genes: Brachyspira_aalborgi_PC5587_u__.RAST.CDS.607 and Brachyspira_aalborgi_PC5587_u__.RAST.CDS.607
   MetaNetX MNXR105033

9. UDP-N-Acetylglucosamine 4-Epimerase, EC 5.1.3.7
   UDP-N-acetyl-alpha-D-glucosamine(2-) ⇌ UDP-N-acetyl-D-galactosamine(2-)  (cytosol)
   Genes: Brachyspira_aalborgi_PC5587_u__.RAST.CDS.568 or Brachyspira_aalborgi_PC5587_u__.RAST.CDS.1298 or Brachyspira_aalborgi_PC5587_u__.RAST.CDS.463 or Brachyspira_aalborgi_PC5587_u__.RAST.CDS.988 or Brachyspira_aalborgi_PC5587_u__.RAST.CDS.1116 or Brachyspira_aalborgi_PC5587_u__.RAST.CDS.587 or Brachyspira_aalborgi_PC5587_u__.RAST.CDS.1115
   MetaNetX MNXR55978

10. UDP-N-acetylglucosamine acyltransferase, EC 2.3.1.129
   (R)-3-Hydroxytetradecanoyl-[acyl-carrier protein] + UDP-N-acetyl-alpha-D-glucosamine(2-) ⇌ acyl carrier protein + UDP-3-O-(3-hydroxytetradecanoyl)-N-acetylglucosamine  (cytosol)
   Genes: Brachyspira_aalborgi_PC5587_u__.RAST.CDS.1223
   MetaNetX MNXR38095

11. UDP-N-acetylglucosamine 1-carboxyvinyltransferase (EC 2.5.1.7)
   Phosphoenolpyruvate + UDP-N-acetyl-alpha-D-glucosamine(2-) ⇌ phosphate + UDP-N-acetyl-3-O-(1-carboxyvinyl)-D-glucosamine  (cytosol)
   Genes: Brachyspira_aalborgi_PC5587_u__.RAST.CDS.227 or Brachyspira_aalborgi_PC5587_u__.RAST.CDS.1854
   MetaNetX MNXR55980

12. UDPgalactopyranose mutase, EC 5.4.99.9
   UDP-D-galactose(2-) → UDP-D-galacto-1,4-furanose  (cytosol)
   Genes: Brachyspira_aalborgi_PC5587_u__.RAST.CDS.586
   MetaNetX MNXR55999

Genes: Brachyspira_aalborgi_PC5587_u__.RAST.CDS.1164, Brachyspira_aalborgi_PC5587_u__.RAST.CDS.1478, Brachyspira_aalborgi_PC5587_u__.RAST.CDS.367, Brachyspira_aalborgi_PC5587_u__.RAST.CDS.2358, Brachyspira_aalborgi_PC5587_u__.RAST.CDS.252, Brachyspira_aalborgi_PC5587_u__.RAST.CDS.1994, Brachyspira_aalborgi_PC5587_u__.RAST.CDS.105, Brachyspira_aalborgi_PC5587_u__.RAST.CDS.568, Brachyspira_aalborgi_PC5587_u__.RAST.CDS.1298, Brachyspira_aalborgi_PC5587_u__.RAST.CDS.463, Brachyspira_aalborgi_PC5587_u__.RAST.CDS.988, Brachyspira_aalborgi_PC5587_u__.RAST.CDS.1116, Brachyspira_aalborgi_PC5587_u__.RAST.CDS.587, Brachyspira_aalborgi_PC5587_u__.RAST.CDS.1115, Brachyspira_aalborgi_PC5587_u__.RAST.CDS.1223, Brachyspira_aalborgi_PC5587_u__.RAST.CDS.227, Brachyspira_aalborgi_PC5587_u__.RAST.CDS.1854, Brachyspira_aalborgi_PC5587_u__.RAST.CDS.607, Brachyspira_aalborgi_PC5587_u__.RAST.CDS.586

Subsystem: Aminosugar metabolism